A KEGG organism pathway
Organism: Mariniflexile rhizosphaerae (Prokaryotes > Bacteria > Bacteroidota > Mariniflexile)
The steps and any description are KEGG's general ones. This genome's genes are matched to them by orthology.

[Reaction sequence 1]
1. L-Ornithine <=> L-Glutamate 5-semialdehyde. L-Ornithine + 2-Oxoglutarate <=> L-Glutamate 5-semialdehyde + L-Glutamate (R00667, EC 2.6.1.13). Catalysed by ornithine--oxo-acid transaminase: CJ739_2924.
2. L-Glutamate 5-semialdehyde <=> (S)-1-Pyrroline-5-carboxylate. L-Glutamate 5-semialdehyde <=> (S)-1-Pyrroline-5-carboxylate + H2O (R03314). Non-enzymatic.
3. (S)-1-Pyrroline-5-carboxylate <=> L-Proline. L-Proline + NAD+ <=> (S)-1-Pyrroline-5-carboxylate + NADH + H+ (R01248, EC 1.5.1.2). Catalysed by pyrroline-5-carboxylate reductase: CJ739_123, CJ739_2105. Alternatively: L-Proline + NADP+ <=> (S)-1-Pyrroline-5-carboxylate + NADPH + H+ (R01251, EC 1.5.1.2). Catalysed by pyrroline-5-carboxylate reductase: CJ739_123, CJ739_2105.
4. L-Proline => (S)-1-Pyrroline-5-carboxylate. L-Proline + Quinone <=> (S)-1-Pyrroline-5-carboxylate + Hydroquinone (R01253, EC 1.5.5.2). Catalysed by proline dehydrogenase: CJ739_3418.

[Reaction sequence 2]
1. L-Glutamate => L-Glutamyl 5-phosphate. ATP + L-Glutamate <=> ADP + L-Glutamyl 5-phosphate (R00239, EC 2.7.2.11). Catalysed by glutamate 5-kinase: CJ739_122, CJ739_2108.
2. L-Glutamyl 5-phosphate => L-Glutamate 5-semialdehyde. L-Glutamate 5-semialdehyde + Orthophosphate + NADP+ <=> L-Glutamyl 5-phosphate + NADPH + H+ (R03313, EC 1.2.1.41). Catalysed by glutamate-5-semialdehyde dehydrogenase: CJ739_2107.
3. L-Glutamate 5-semialdehyde <=> (S)-1-Pyrroline-5-carboxylate. L-Glutamate 5-semialdehyde <=> (S)-1-Pyrroline-5-carboxylate + H2O (R03314). Non-enzymatic.
4. (S)-1-Pyrroline-5-carboxylate <=> L-Proline. Reaction R01251 (CJ739_123, CJ739_2105), as in step 3 of reaction sequence 1.

[Further reactions]
- L-Arginine => Agmatine. L-Arginine <=> Agmatine + CO2 (R00566, EC 4.1.1.19). Catalysed by arginine decarboxylase: CJ739_904.
- N4-Acetylaminobutanal => 4-Acetamidobutanoate. N4-Acetylaminobutanal + NAD+ + H2O <=> 4-Acetamidobutanoate + NADH + H+ (R05050, EC 1.2.1.3). Catalysed by aldehyde dehydrogenase (NAD+): CJ739_3644.
- L-Glutamate 5-semialdehyde => L-Glutamate. L-Glutamate 5-semialdehyde + NADP+ + H2O <=> L-Glutamate + NADPH + H+ (R13148, EC 1.2.1.88). Catalysed by 1-pyrroline-5-carboxylate dehydrogenase: CJ739_547.
- Agmatine => N-Carbamoylputrescine. Agmatine + H2O <=> N-Carbamoylputrescine + Ammonia (R01416, EC 3.5.3.12). Catalysed by agmatine deiminase: CJ739_2919.
- N-Carbamoylputrescine => Putrescine. N-Carbamoylputrescine + H2O <=> Putrescine + CO2 + Ammonia (R01152, EC 3.5.1.53). Catalysed by N-carbamoylputrescine amidase: CJ739_2920.
- 4-Aminobutyraldehyde => 4-Aminobutanoate. 4-Aminobutyraldehyde + NADP+ + H2O <=> 4-Aminobutanoate + NADPH + H+ (R01986, EC 1.2.1.3). Catalysed by aldehyde dehydrogenase (NAD+): CJ739_3644.
- 4-Aminobutyraldehyde => 4-Aminobutanoate. 4-Aminobutyraldehyde + NAD+ + H2O <=> 4-Aminobutanoate + NADH + H+ (R02549, EC 1.2.1.3). Catalysed by aldehyde dehydrogenase (NAD+): CJ739_3644.
- Putrescine => N-Acetylputrescine. Acetyl-CoA + Putrescine <=> CoA + N-Acetylputrescine (R01154, EC 2.3.1.57). Catalysed by diamine N-acetyltransferase: CJ739_9.
- N1-(3-Aminopropyl)agmatine => Urea + Spermidine. N1-(3-Aminopropyl)agmatine + H2O <=> Spermidine + Urea (R10347, EC 3.5.3.24). Catalysed by N1-aminopropylagmatine ureohydrolase: CJ739_903.
- L-Glutamate 5-semialdehyde => L-Glutamate. L-Glutamate 5-semialdehyde + NAD+ + H2O <=> L-Glutamate + NADH + H+ (R00245, EC 1.2.1.88). Catalysed by 1-pyrroline-5-carboxylate dehydrogenase: CJ739_547.
- (S)-1-Pyrroline-5-carboxylate => L-Glutamate. (S)-1-Pyrroline-5-carboxylate + NAD+ + 2 H2O <=> L-Glutamate + NADH + H+ (R00707, EC 1.2.1.88). Catalysed by 1-pyrroline-5-carboxylate dehydrogenase: CJ739_547.
- L-1-Pyrroline-3-hydroxy-5-carboxylate => Hydroxyproline. Hydroxyproline + NAD+ <=> L-1-Pyrroline-3-hydroxy-5-carboxylate + NADH + H+ (R03291, EC 1.5.1.2). Catalysed by pyrroline-5-carboxylate reductase: CJ739_123, CJ739_2105.
- L-1-Pyrroline-3-hydroxy-5-carboxylate => Hydroxyproline. Hydroxyproline + NADP+ <=> L-1-Pyrroline-3-hydroxy-5-carboxylate + NADPH + H+ (R03293, EC 1.5.1.2). Catalysed by pyrroline-5-carboxylate reductase: CJ739_123, CJ739_2105.
- L-4-Hydroxyglutamate semialdehyde => L-erythro-4-Hydroxyglutamate. L-erythro-4-Hydroxyglutamate + NADH + H+ <=> L-4-Hydroxyglutamate semialdehyde + NAD+ + H2O (R05051, EC 1.2.1.88). Catalysed by 1-pyrroline-5-carboxylate dehydrogenase: CJ739_547.
- L-erythro-4-Hydroxyglutamate => (4R)-4-Hydroxy-2-oxoglutarate. L-erythro-4-Hydroxyglutamate + 2-Oxoglutarate <=> (4R)-4-Hydroxy-2-oxoglutarate + L-Glutamate (R05052, EC 2.6.1.1). Catalysed by aspartate aminotransferase: CJ739_553, CJ739_764.
- L-1-Pyrroline-3-hydroxy-5-carboxylate => L-erythro-4-Hydroxyglutamate. L-1-Pyrroline-3-hydroxy-5-carboxylate + NAD+ + 2 H2O <=> L-erythro-4-Hydroxyglutamate + NADH + H+ (R04444, EC 1.2.1.88). Catalysed by 1-pyrroline-5-carboxylate dehydrogenase: CJ739_547.
- L-1-Pyrroline-3-hydroxy-5-carboxylate => L-erythro-4-Hydroxyglutamate. L-1-Pyrroline-3-hydroxy-5-carboxylate + NADP+ + 2 H2O <=> L-erythro-4-Hydroxyglutamate + NADPH + H+ (R04445, EC 1.2.1.88). Catalysed by 1-pyrroline-5-carboxylate dehydrogenase: CJ739_547.

The pathway described above: Arginine and proline metabolism - Mariniflexile rhizosphaerae
KEGG pathway marf00330
Class: Metabolism > Amino acid metabolism

[Modules complete in this genome]
- Proline biosynthesis, glutamate => proline (M00015)
- Proline degradation, proline => glutamate (M00970)
- Proline metabolism (M00972)
